Organism: Ureibacillus chungkukjangi. Proteins placed by automatic annotation (unreviewed entries).

Sub-pathway: L-cysteine from L-serine
Step 2 of 2: cysteine synthase (EC 2.5.1.47). Genes: BJ095_13313 (A0A318TE37), BJ095_12249 (A0A318TYD8)
  O-acetyl-L-serine + hydrogen sulfide = L-cysteine + acetate [RHEA:14829]

Pathway: L-cysteine biosynthesis (amino-acid biosynthesis) in Ureibacillus chungkukjangi.
